Organism: Brassica napus
Source: MapMan bin assignment (PLAZA 5.0)

Genes assigned to this bin (5):
C01p03210, A08p07730, A03p63880, A08p21670, C07p61350

MapMan bin: Lipid metabolism > lipid degradation > phospholipase activities > phospholipase D activities > phospholipase D (PLD-delta)
Identifier: 5.7.2.4.3
Parent bin: Lipid metabolism > lipid degradation > phospholipase activities > phospholipase D activities
